Organism: Aquilegia oxysepala
Source: MapMan bin assignment (PLAZA 5.0)

Genes assigned to this bin (4):
Aqoxy1G03923, Aqoxy2G01193, Aqoxy6G01902, Aqoxy6G02243

MapMan bin: External stimuli response > toxic compounds > arsenic > arsenate reductase (HAC)
Identifier: 26.7.2.2
Parent bin: External stimuli response > toxic compounds > arsenic
